One subsystem of Gut microbiome atlas model msp_1474, a genome-scale metabolic model of unclassified Bacteroidales (metagenomic species pangenome msp_1474): 13 reactions.
The model file names no subsystems; reactions are grouped by the subsystem or pathway that their identifiers have in BiGG, VMH, KEGG or MetaCyc, so a group may be only a fragment of its pathway.

1. sn-Glycero-3-phosphocholine glycerophosphohydrolase, EC 3.1.4.2, 3.1.4.46
   H2O + Glycerophosphocholine => Glycerol-3-phosphate + Choline  (cytosol)

2. sn-Glycerol-3-phosphate:(acceptor) 2-oxidoreductase, EC 1.1.99.5
   FAD + Glycerol-3-phosphate <=> Glycerone-phosphate + FADH2  (cytosol)

3. sn-Glycerol-3-phosphate:NAD+ 2-oxidoreductase, EC 1.1.1.8, 1.1.1.94, 1.1.1.261
   NADH + H+ + Glycerone-phosphate => NAD + Glycerol-3-phosphate  (cytosol)

4. CTP:sn-glycerol-3-phosphate cytidylyltransferase, EC 2.7.7.39
   CTP + Glycerol-3-phosphate <=> PPi + CDPglycerol  (cytosol)

5. CDPdiacylglycerol:sn-glycerol-3-phosphate 3-phosphatidyltransferase, EC 2.7.8.5
   Glycerol-3-phosphate + CDP-diacylglycerol => CMP + Phosphatidylglycerophosphate  (cytosol)

6. Phosphatidylglycerophosphate phosphohydrolase, EC 3.1.3.27
   H2O + Phosphatidylglycerophosphate => Phosphate + H+ + Phosphatidylglycerol  (cytosol)

7. cardiolipin synthase, EC 2.7.8.-
   2 Phosphatidylglycerol <=> Glycerol + Cardiolipin  (cytosol)

8. sn-Glycerol-3-phosphate:NADP+ 2-oxidoreductase, EC 1.1.1.261, 1.1.1.94
   NADPH + H+ + Glycerone-phosphate => NADP + Glycerol-3-phosphate  (cytosol)

9. sn-Glycero-3-phosphoethanolamine glycerophosphohydrolase, EC 3.1.4.2, 3.1.4.46
   H2O + Glycerophosphoethanolamine => Glycerol-3-phosphate + Aminoethanol  (cytosol)

10. Ethanolamine ammonia-lyase, EC 4.3.1.7
   Aminoethanol => NH3 + Acetaldehyde  (cytosol)

11. CTP:choline-phosphate cytidylyltransferase, EC 2.7.7.15
   CTP + Phosphocholine <=> PPi + CDPcholine  (cytosol)

12. CTP:phosphatidate cytidyltransferase, EC 2.7.7.41
   CTP + 1,2-diacyl-sn-glycerol 3-phosphate <=> PPi + CDP-diacylglycerol  (cytosol)

13. Phsophatidyl-L-serine carboxy-lyase, EC 4.1.1.65
   H+ + ps_BS => CO2 + Phosphatidylethanolamine  (cytosol)

Subsystem: Glycerophospholipid metabolism